Pyruvate fermentation to lactate in Neisseria wadsworthii 9715

Class: Fermentation. Proteins placed by automatic annotation (unreviewed entries).

Sub-pathway: (S)-lactate from pyruvate
Step 1 of 1: L-lactate dehydrogenase (EC 1.1.1.27). Genes: ldh (HMPREF9370_0062, G4CLV3)
  (S)-lactate + NAD(+) = pyruvate + NADH + H(+) [RHEA:23444]
